# Glycine, serine and threonine metabolism - Sulfurimonas aquatica
KEGG pathway saqt00260
Organism: Sulfurimonas aquatica (Prokaryotes > Bacteria > Campylobacterota > Sulfurimonas)
The steps and any description are KEGG's general ones. This genome's genes are matched to them by orthology.
Class: Metabolism > Amino acid metabolism

Serine is derived from 3-phospho-D-glycerate, an intermediate of glycolysis, and glycine is derived from serine. Threonine is an essential amino acid, which animals cannot synthesize. In bacteria and plants, threonine is derived from aspartate.

[Threonine biosynthesis, aspartate => homoserine => threonine (module M00018, complete in this genome)]
(1) L-Aspartate => 4-Phospho-L-aspartate. ATP + L-Aspartate <=> ADP + 4-Phospho-L-aspartate (R00480, EC 2.7.2.4). Catalysed by aspartate kinase: GJV85_10380.
(2) 4-Phospho-L-aspartate => L-Aspartate 4-semialdehyde. L-Aspartate 4-semialdehyde + Orthophosphate + NADP+ <=> 4-Phospho-L-aspartate + NADPH + H+ (R02291, EC 1.2.1.11). Catalysed by aspartate-semialdehyde dehydrogenase: GJV85_03745.
(3) L-Aspartate 4-semialdehyde <=> L-Homoserine. L-Homoserine + NAD+ <=> L-Aspartate 4-semialdehyde + NADH + H+ (R01773, EC 1.1.1.3). Catalysed by homoserine dehydrogenase: GJV85_11750. Alternatively: L-Homoserine + NADP+ <=> L-Aspartate 4-semialdehyde + NADPH + H+ (R01775, EC 1.1.1.3). Catalysed by homoserine dehydrogenase: GJV85_11750.
(4) L-Homoserine => O-Phospho-L-homoserine. ATP + L-Homoserine <=> ADP + O-Phospho-L-homoserine (R01771, EC 2.7.1.39). Catalysed by homoserine kinase: GJV85_03930.
(5) O-Phospho-L-homoserine => L-Threonine. O-Phospho-L-homoserine + H2O <=> L-Threonine + Orthophosphate (R01466, EC 4.2.3.1). Catalysed by threonine synthase: GJV85_08890.

[Serine biosynthesis, glycerate-3P => serine (module M00020, partly present)]
(1) 3-Phospho-D-glycerate <=> 3-Phosphonooxypyruvate. 3-Phospho-D-glycerate + NAD+ <=> 3-Phosphonooxypyruvate + NADH + H+ (R01513, EC 1.1.1.95). Catalysed by D-3-phosphoglycerate dehydrogenase / 2-oxoglutarate reductase: GJV85_08035.
(2) 3-Phosphonooxypyruvate <=> O-Phospho-L-serine. Reaction R04173. No gene is listed for this step.
(3) O-Phospho-L-serine => L-Serine. O-Phospho-L-serine + H2O <=> L-Serine + Orthophosphate (R00582, EC 3.1.3.3). Catalysed by phosphoserine phosphatase: serB (GJV85_02870).

[Further reactions]
- Glycine <=> L-Serine. 5,10-Methylenetetrahydrofolate + Glycine + H2O <=> Tetrahydrofolate + L-Serine (R00945, EC 2.1.2.1). Catalysed by glycine hydroxymethyltransferase: GJV85_05395.
- L-Serine => Pyruvate. L-Serine <=> Pyruvate + Ammonia (R00220, EC 4.3.1.19). Catalysed by threonine dehydratase: GJV85_06885.
- L-Threonine => 2-Oxobutanoate. L-Threonine <=> 2-Oxobutanoate + Ammonia (R00996, EC 4.3.1.19). Catalysed by threonine dehydratase: GJV85_06885.
- L-Serine => Phosphatidylserine. CDP-diacylglycerol + L-Serine <=> CMP + Phosphatidylserine (R01800, EC 2.7.8.8). Catalysed by CDP-diacylglycerol---serine O-phosphatidyltransferase: GJV85_02660, GJV85_11215.
- L-Serine => L-Tryptophan. L-Serine + Indoleglycerol phosphate <=> L-Tryptophan + D-Glyceraldehyde 3-phosphate + H2O (R02722, EC 4.2.1.20). Catalysed by tryptophan synthase alpha chain: trpA (GJV85_10885); tryptophan synthase beta chain: trpB (GJV85_06180).
- D-Glycerate => 2-Phospho-D-glycerate. D-Glycerate + ATP <=> 2-Phospho-D-glycerate + ADP (R08572, EC 2.7.1.165). Catalysed by glycerate 2-kinase: GJV85_11325.
- 2-Phospho-D-glycerate <=> 3-Phospho-D-glycerate (R01518, EC 5.4.2.12). Catalysed by 2,3-bisphosphoglycerate-independent phosphoglycerate mutase: GJV85_02925.

[Compounds on the reference map, across all species]
CO2; Ammonia; Pyruvate; Glycine; Glyoxylate; L-Aspartate; L-Serine; L-Tryptophan; L-Cysteine; Tetrahydrofolate; 2-Oxobutanoate; Choline; 5,10-Methylenetetrahydrofolate; Hydroxypyruvate; L-Threonine; 3-Phospho-D-glycerate; Sarcosine; D-Glycerate; L-Homoserine; Creatine; 5-Aminolevulinate; L-Aspartate 4-semialdehyde; Methylglyoxal; Betaine aldehyde; Guanidinoacetate; 2-Phospho-D-glycerate; Betaine; D-Serine; 1,3-Diaminopropane; O-Phospho-L-serine; N,N-Dimethylglycine; O-Phospho-L-homoserine; [Protein]-S8-aminomethyldihydrolipoyllysine; Aminoacetone; Lipoylprotein; L-Cystathionine; Phosphatidylserine; Dihydrolipoylprotein; 4-Phospho-L-aspartate; (R)-1-Aminopropan-2-ol; 3-Phosphonooxypyruvate; L-2,4-Diaminobutanoate; L-2-Amino-3-oxobutanoic acid; L-Allothreonine; Ectoine; N(gamma)-Acetyldiaminobutyrate; 5-Hydroxyectoine; N(alpha)-Acetyl-L-2,4-diaminobutyrate

[Modules complete in this genome]
- Threonine biosynthesis, aspartate => homoserine => threonine (M00018)

[Related pathways]
- Glycolysis / Gluconeogenesis; Citrate cycle (TCA cycle); Purine metabolism; Alanine, aspartate and glutamate metabolism; Cysteine and methionine metabolism; Valine, leucine and isoleucine biosynthesis; Lysine biosynthesis; Arginine and proline metabolism; Cyanoamino acid metabolism; D-Amino acid metabolism; Glycerophospholipid metabolism; Pyruvate metabolism; Glyoxylate and dicarboxylate metabolism; Propanoate metabolism; Methane metabolism; Porphyrin metabolism; Sulfur metabolism
